Organism: Oryza officinalis

Inferred computationally, by protein orthology, from the curated rice pathway; names of forms and residue numbers follow that pathway's proteins.

Steps, following the curated links (steps without a link are placed after those that make their inputs):

Step 1. 2-isopropylmalate synthase
Equation: KIV + Ac-CoA + H2O → 2-isopropylmalate + CoA-SH
Takes place in: cytosol
Enzyme or catalyst: OfLcomp2855_c0_seq1, 2-isopropylmalate synthase activity (EC 2.3.3.13)
Where:
  KIV = 3-methyl-2-oxobutanoate
  Ac-CoA = acetyl-CoA(4-)
  2-isopropylmalate = (2S)-2-isopropylmalate(2-)
  CoA-SH = coenzyme A(4-)
Follows, from another pathway: dihydroxy-acid dehydratase
Next: step 2

Step 2. 3-isopropylmalate dehydratase
Equation: 2-isopropylmalate → 3-isopropylmalate
Takes place in: cytosol
Enzyme or catalyst: 3-isopropylmalate dehydratase, 3-isopropylmalate dehydratase activity (EC 4.2.1.33)
Where:
  3-isopropylmalate = (2R,3S)-3-isopropylmalate(2-)
  3-isopropylmalate dehydratase = any of Homologues of aconitate hydratase 1 (LOC_OS08G09200.1), OfLcomp1749_c0_seq1, OfLcomp4184_c0_seq1
  Homologues of aconitate hydratase 1 (LOC_OS08G09200.1) = any of OfLcomp215382_c0_seq1, OfLcomp1651_c0_seq1, OfLcomp1097_c0_seq1
Next: step 3

Step 3. 3-isopropylmalate dehydrogenase
Equation: 3-isopropylmalate + NAD+ → 2-isopropyl-3-oxosuccinate + NADH + H+
Takes place in: cytosol
Enzyme or catalyst: 3-isopropylmalate dehydrogenase [mitochondrial matrix], 3-isopropylmalate dehydrogenase activity (EC 1.1.1.85)
Where:
  2-isopropyl-3-oxosuccinate = (2S)-2-isopropyl-3-oxosuccinate(2-)
  3-isopropylmalate dehydrogenase = any of Homologues of IDH (NAD) r2 (LOC_OS04G40310.1, Homologues of IDH (NAD) c (LOC_OS01G16900.1)
  Homologues of IDH (NAD) r2 (LOC_OS04G40310.1 = any of OfLcomp68751_c0_seq1, OfLcomp11012_c0_seq2, OfLcomp11012_c0_seq3
  Homologues of IDH (NAD) c (LOC_OS01G16900.1) = any of OfLcomp6975_c0_seq1, OfLcomp39754_c0_seq1

Step 4. Branched-chain amino acid aminotransferase
Equation: KIC + L-Glu → L-Leu + 2OG
Takes place in: cytosol
Enzyme or catalyst: Homologues of aminotransferase domain containing protein (LOC_OS04G47190.1), branched-chain-amino-acid:2-oxoglutarate transaminase activity (EC 2.6.1.42)
Where:
  KIC = 4-methyl-2-oxopentanoate
  L-Glu = L-glutamate(1-)
  L-Leu = L-leucine zwitterion
  2OG = 2-oxoglutarate(2-)
  Homologues of aminotransferase domain containing protein (LOC_OS04G47190.1) = any of OfLcomp17349_c0_seq1, OfLcomp17349_c0_seq2, OfLcomp17349_c0_seq4, OfLcomp12336_c0_seq2, OfLcomp12336_c0_seq1, OfLcomp17349_c0_seq3

Participating genes (17): OfLcomp1097_c0_seq1, OfLcomp11012_c0_seq2, OfLcomp11012_c0_seq3, OfLcomp12336_c0_seq1, OfLcomp12336_c0_seq2, OfLcomp1651_c0_seq1, OfLcomp17349_c0_seq1, OfLcomp17349_c0_seq2, OfLcomp17349_c0_seq3, OfLcomp17349_c0_seq4, OfLcomp1749_c0_seq1, OfLcomp215382_c0_seq1, OfLcomp2855_c0_seq1, OfLcomp39754_c0_seq1, OfLcomp4184_c0_seq1, OfLcomp68751_c0_seq1, OfLcomp6975_c0_seq1

Name of the pathway: Leucine biosynthesis
Plant Reactome R-OOF-1119540; GO: L-leucine biosynthetic process (GO:0009098)

Parent pathway: Amino acid biosynthesis